MapMan bin: Protein biosynthesis > organelle machinery > mitochondrial ribosome > large ribosomal subunit proteome > component mtRPL15
Species: Musa acuminata
Database: MapMan bin assignment (PLAZA 5.0)
Identifier: 17.7.1.1.14
Parent bin: Protein biosynthesis > organelle machinery > mitochondrial ribosome > large ribosomal subunit proteome

Genes assigned to this bin (1):
- Ma11_g17330
